# Protein modification > phosphorylation > TKL protein kinase superfamily > protein kinase (LRR-XV)

Organism: Capsicum annuum
Source: MapMan bin assignment (PLAZA 5.0)

Genes assigned to this bin (4):
CAN.G1241.29, CAN.G20.15, CAN.G381.2, CAN.G519.5

Identifier: 18.4.1.15
Parent bin: Protein modification > phosphorylation > TKL protein kinase superfamily
